A KEGG organism pathway
Organism: Paenibacillus protaetiae (Prokaryotes > Bacteria > Bacilli > Paenibacillus)
Genes are placed on KEGG's reference pathway by orthology. The organism may not use every step.

## Genes
  ET464_19015: Ku protein [K10979]
  ET464_19005: DNA polymerase domain-containing protein [K01971; EC 6.5.1.1]
  ET464_19010: DNA ligase [K01971; EC 6.5.1.1]

The pathway described above: Non-homologous end-joining - Paenibacillus protaetiae
KEGG pathway pprt03450
Class: Genetic Information Processing > Replication and repair
